Lipopolysaccharide biosynthesis in Pseudomonas eucalypticola

Class: Bacterial outer membrane biogenesis. Proteins placed by automatic annotation (unreviewed entries).

Member: 3-deoxy-8-phosphooctulonate synthase (EC 2.5.1.55). Genes: kdsA (HWQ56_22045, A0A7D5D8M2)
  D-arabinose 5-phosphate + phosphoenolpyruvate + H2O = 3-deoxy-alpha-D-manno-2-octulosonate-8-phosphate + phosphate [RHEA:14053]
Member: UDP-4-amino-4-deoxy-L-arabinose formyltransferase (EC 2.1.2.13); UDP-glucuronic acid oxidase (UDP-4-keto-hexauronic acid decarboxylating) (EC 1.1.1.305). Genes: arnA (HWQ56_11375, A0A7D5D7X4)
  UDP-4-amino-4-deoxy-beta-L-arabinose + (6R)-10-formyltetrahydrofolate = UDP-4-deoxy-4-formamido-beta-L-arabinose + (6S)-5,6,7,8-tetrahydrofolate + H(+) [RHEA:24706]
  UDP-alpha-D-glucuronate + NAD(+) = UDP-beta-L-threo-pentopyranos-4-ulose + CO2 + NADH [RHEA:24702]
Member: UDP-4-amino-4-deoxy-L-arabinose aminotransferase (EC 2.6.1.87). Genes: arnB (HWQ56_11385, A0A7D5D6W8)
  UDP-4-amino-4-deoxy-beta-L-arabinose + 2-oxoglutarate = UDP-beta-L-threo-pentopyranos-4-ulose + L-glutamate [RHEA:24710]
Member: undecaprenyl-phosphate 4-deoxy-4-formamido-L-arabinose transferase (EC 2.4.2.53). Genes: arnC (HWQ56_11380, A0A7D5D728)
  UDP-4-deoxy-4-formamido-beta-L-arabinose + di-trans,octa-cis-undecaprenyl phosphate = 4-deoxy-4-formamido-alpha-L-arabinopyranosyl di-trans,octa-cis-undecaprenyl phosphate + UDP [RHEA:27722]
Member: 4-deoxy-4-formamido-L-arabinose-phosphoundecaprenol deformylase (EC 3.5.1.n3). Genes: arnD (HWQ56_11370, A0A7D5D6D0)
  4-deoxy-4-formamido-alpha-L-arabinopyranosyl di-trans,octa-cis-undecaprenyl phosphate + H2O = 4-amino-4-deoxy-alpha-L-arabinopyranosyl di-trans,octa-cis-undecaprenyl phosphate + formate [RHEA:27734]
Member: Kdo2-lipid IVA acyltransferase (EC 2.3.1.241). Genes: lpxL (HWQ56_06645, A0A7D5GZ78)
  an alpha-Kdo-(2->4)-alpha-Kdo-(2->6)-lipid IVA + a fatty acyl-[ACP] = an alpha-Kdo-(2->4)-alpha-Kdo-(2->6)-(acyl)-lipid IVA + holo-[ACP] [RHEA:69396]
Other members. Genes: arnE (HWQ56_11360, A0A7D5D726), arnF (HWQ56_11355, A0A7D5HWK2)
